Threonine biosynthesis in Aquincola tertiaricarbonis RN12

Genome GCF_023573145.1 (Betaproteobacteria); 2 of 3 orthologous groups present.

- SrkA, Homoserine kinase (COG2334; EC 2.7.1.39): MW290_RS15955 (WP_250198706.1, 336 aa), MW290_RS17675 (WP_250199015.1, 322 aa)
- ThrC, Threonine synthase (COG0498; EC 4.2.3.1): MW290_RS24925 (WP_250197042.1, 470 aa)
Not found in this genome: ThrB (COG0083)
